Protoheme biosynthesis in Aliikangiella marina

Class: Porphyrin-containing compound metabolism. Proteins placed by automatic annotation (unreviewed entries).

Sub-pathway: protoheme from protoporphyrin-IX
Step 1 of 1: protoporphyrin ferrochelatase (EC 4.98.1.1); coproporphyrin ferrochelatase (EC 4.99.1.9). Genes: hemH (FLL45_16995, A0A545T7H5)
  heme b + 2 H(+) = protoporphyrin IX + Fe(2+) [RHEA:22584]
  Fe-coproporphyrin III + 2 H(+) = coproporphyrin III + Fe(2+) [RHEA:49572]

Not placed at a step:
Other members. Genes: FLL45_18130 (A0A545T4J7)
